Organism: Cenchrus purpureus
Source: MapMan bin assignment (PLAZA 5.0)

Genes assigned to this bin (5):
GWHGAORA044584, GWHGAORA053614, GWHGAORA038668, GWHGAORA044585, GWHGAORA003710

MapMan bin: Chromatin organisation > histone chaperone activities > histone chaperone (NAP)
Identifier: 12.2.6
Parent bin: Chromatin organisation > histone chaperone activities
